A KEGG organism pathway
Organism: Acinetobacter junii (Prokaryotes > Bacteria > other Gammaproteobacteria > Acinetobacter)
Projected from a reference pathway through KEGG orthologs, so not all of it need apply to this organism.
Only part of this genome's gene assignments is listed here.

## Reactions
* L-Glutamate => L-Glutamyl 5-phosphate. ATP + L-Glutamate <=> ADP + L-Glutamyl 5-phosphate (R00239, EC 2.7.2.11). Catalysed by glutamate 5-kinase: BVL33_07185.
* L-Glutamyl 5-phosphate => L-Glutamate 5-semialdehyde. L-Glutamate 5-semialdehyde + Orthophosphate + NADP+ <=> L-Glutamyl 5-phosphate + NADPH + H+ (R03313, EC 1.2.1.41). Catalysed by glutamate-5-semialdehyde dehydrogenase: BVL33_03800.

Name of this pathway: Carbapenem biosynthesis - Acinetobacter junii
KEGG pathway ajn00332
Class: Metabolism > Biosynthesis of other secondary metabolites
